L-phenylalanine biosynthesis in Candidatus Nitrososphaera gargensis Ga9.2

Class: Amino-acid biosynthesis. Proteins placed by automatic annotation (unreviewed entries).

Sub-pathway: phenylpyruvate from prephenate
Step 1 of 1: prephenate dehydratase (EC 4.2.1.51). Genes: pheA (Ngar_c30830, K0INU8)
  prephenate + H(+) = 3-phenylpyruvate + CO2 + H2O [RHEA:21648]
